MapMan bin: Cellular respiration > oxidative phosphorylation > cytochrome c reductase complex > component QCR9
Species: Brachypodium distachyon
Database: MapMan bin assignment (PLAZA 5.0)
Identifier: 2.4.3.8
Parent bin: Cellular respiration > oxidative phosphorylation > cytochrome c reductase complex

Genes assigned to this bin (1):
- Bradi2g25985
